A KEGG organism pathway
Organism: Kribbella qitaiheensis (Prokaryotes > Bacteria > Actinomycetota > Kribbella)
Derived from the reference map by orthology, which does not show that the pathway is active here.

Reactions:
- 5-Aminopentanoate <=> 5-Oxopentanoate. 5-Aminopentanoate + 2-Oxoglutarate <=> 5-Oxopentanoate + L-Glutamate (R02274, EC 2.6.1.48). Catalysed by 4-aminobutyrate aminotransferase / (S)-3-amino-2-methylpropionate transaminase / 5-aminovalerate transaminase: gabT (F1D05_28965).
- 5-Oxopentanoate <=> Glutarate. 5-Oxopentanoate + NAD+ + H2O <=> Glutarate + NADH + H+ (R02401, EC 1.2.1.20). Catalysed by succinate-semialdehyde dehydrogenase / glutarate-semialdehyde dehydrogenase: F1D05_14735, F1D05_17370.
- Glutaryl-CoA => Crotonoyl-CoA. Glutaryl-CoA + Electron-transferring flavoprotein <=> Crotonoyl-CoA + Reduced electron-transferring flavoprotein + CO2 (R02488, EC 1.3.8.6). Catalysed by glutaryl-CoA dehydrogenase: F1D05_35490.
- Crotonoyl-CoA => (S)-3-Hydroxybutanoyl-CoA. (S)-3-Hydroxybutanoyl-CoA <=> Crotonoyl-CoA + H2O (R03026, EC 4.2.1.17). Catalysed by enoyl-CoA hydratase: F1D05_07015; 3-hydroxyacyl-CoA dehydrogenase / enoyl-CoA hydratase / 3-hydroxybutyryl-CoA epimerase: F1D05_03505.
- (S)-3-Hydroxybutanoyl-CoA <=> Acetoacetyl-CoA. (S)-3-Hydroxybutanoyl-CoA + NAD+ <=> Acetoacetyl-CoA + NADH + H+ (R01975, EC 1.1.1.35). Catalysed by 3-hydroxyacyl-CoA dehydrogenase / enoyl-CoA hydratase / 3-hydroxybutyryl-CoA epimerase: F1D05_03505.
- Acetoacetyl-CoA => Acetyl-CoA. 2 Acetyl-CoA <=> CoA + Acetoacetyl-CoA (R00238, EC 2.3.1.9). Catalysed by acetyl-CoA C-acetyltransferase: F1D05_03500, F1D05_05125, F1D05_07260, F1D05_30725.
- Enzyme N6-(dihydrolipoyl)lysine => Enzyme N6-(lipoyl)lysine. Enzyme N6-(dihydrolipoyl)lysine + NAD+ <=> Enzyme N6-(lipoyl)lysine + NADH + H+ (R07618, EC 1.8.1.4). Catalysed by dihydrolipoyl dehydrogenase: lpdA (F1D05_04115).
- L-Lysine <=> (3S)-3,6-Diaminohexanoate (R00461, EC 5.4.3.2). Catalysed by lysine 2,3-aminomutase: F1D05_03975.
- (3S)-3,6-Diaminohexanoate <=> (3S,5S)-3,5-Diaminohexanoate (R03275, EC 5.4.3.3). Catalysed by beta-lysine 5,6-aminomutase alpha subunit: F1D05_03990; beta-lysine 5,6-aminomutase beta subunit: F1D05_03995.
- (3S,5S)-3,5-Diaminohexanoate <=> (S)-5-Amino-3-oxohexanoic acid. (3S,5S)-3,5-Diaminohexanoate + H2O + NAD+ <=> (S)-5-Amino-3-oxohexanoic acid + Ammonia + NADH + H+ (R03349, EC 1.4.1.11). Catalysed by L-erythro-3,5-diaminohexanoate dehydrogenase: F1D05_03980.
- (S)-5-Amino-3-oxohexanoic acid => Acetoacetate + L-3-Aminobutyryl-CoA. (S)-5-Amino-3-oxohexanoic acid + Acetyl-CoA <=> L-3-Aminobutyryl-CoA + Acetoacetate (R10564, EC 2.3.1.247). Catalysed by 3-keto-5-aminohexanoate cleavage enzyme: F1D05_24970.
- D-Lysine <=> (2R,5S)-2,5-Diaminohexanoate (R02852, EC 5.4.3.3). Catalysed by beta-lysine 5,6-aminomutase alpha subunit: F1D05_03990; beta-lysine 5,6-aminomutase beta subunit: F1D05_03995.
- 4-Trimethylammoniobutanal => 4-Trimethylammoniobutanoate. 4-Trimethylammoniobutanal + NAD+ + H2O <=> 4-Trimethylammoniobutanoate + NADH + H+ (R03283, EC 1.2.1.3). Catalysed by aldehyde dehydrogenase (NAD+): F1D05_26730.

The pathway described above: Lysine degradation - Kribbella qitaiheensis
KEGG pathway kqi00310
Class: Metabolism > Amino acid metabolism
